Amino acid biosynthesis

Organism: Prunus avium
Source: Plant Reactome R-PAV-5655122; GO: amino acid biosynthetic process (GO:0008652)

Inferred computationally, by protein orthology, from the curated rice pathway; names of forms and residue numbers follow that pathway's proteins.

Parent pathway: Amino acid metabolism
Sub-pathways:
- Alanine biosynthesis III
- Beta-alanine biosynthesis I
- Beta-alanine biosynthesis II
- Beta-alanine biosynthesis III
- Arginine biosynthesis
- Arginine biosynthesis II (acetyl cycle)
- Arginine degradation
- Asparagine biosynthesis
- Asparagine biosynthesis III
- Aspartate biosynthesis I
- Canavanine biosynthesis
- Citrulline biosynthesis
- Cysteine biosynthesis I
- Glutamate biosynthesis I
- Glutamate biosynthesis IV
- Glutamate biosynthesis V
- Glutamine biosynthesis I
- Glycine biosynthesis I
- Histidine biosynthesis I
- Homocysteine biosynthesis
- Homoserine biosynthesis
- Isoleucine biosynthesis from threonine
- Leucine biosynthesis
- Lysine biosynthesis I
- Lysine biosynthesis II
- Lysine biosynthesis VI
- Methionine biosynthesis II
- Ornithine biosynthesis
- Phenylalanine biosynthesis I
- Tryptophan biosynthesis
- Proline biosynthesis I
- Proline biosynthesis V (from arginine)
- Threonine biosynthesis from homoserine
- Valine biosynthesis
- Chorismate biosynthesis
- Glycine betaine biosynthesis III

Genes (sub-pathways included) (140): ACX2, AIM1, ASP1, ASP3, AT-IE, BETA-UP, CARAB-AK-LYS, CBSX3, CM1, CM2, CRR1, DELTA-OAT, EMB1144, GLT1, GS2, HCF244, HMT-1, HMT2, HSK, IDH-V, IMPL2, LOC110745637, LOC110745997, LOC110746281, LOC110746789, LOC110747549, LOC110749725, LOC110751926, LOC110753141, LOC110753149, LOC110753769, LOC110754635, LOC110754745, LOC110755044, LOC110755269, LOC110756914, LOC110756925, LOC110757182, LOC110758653, LOC110758699, LOC110759626, LOC110759733, LOC110759875, LOC110760908, LOC110761034, LOC110762923, LOC110764119, LOC110766226, LOC110766236, LOC110766808, LOC110766863, LOC110768015, LOC110768129, LOC110768145, LOC110769205, LOC110770045, LOC110772101, LOC110772763, LOC110773593, LOC110774410, NAGK, OASB, PAO5, PYD1, PYRB, Pav_co4057711.1_g010.1.mk, Pav_co4084067.1_g010.1.mk, Pav_sc0000002.1_g030.1.mk, Pav_sc0000017.1_g140.1.mk, Pav_sc0000030.1_g680.1.mk, Pav_sc0000044.1_g970.1.mk, Pav_sc0000045.1_g260.1.mk, Pav_sc0000051.1_g400.1.mk, Pav_sc0000063.1_g140.1.mk, Pav_sc0000067.1_g010.1.mk, Pav_sc0000084.1_g180.1.mk, Pav_sc0000099.1_g720.1.mk, Pav_sc0000103.1_g940.1.mk, Pav_sc0000108.1_g050.1.mk, Pav_sc0000129.1_g1250.1.mk, Pav_sc0000129.1_g470.1.mk, Pav_sc0000142.1_g090.1.mk, Pav_sc0000143.1_g800.1.mk, Pav_sc0000157.1_g930.1.mk, Pav_sc0000167.1_g070.1.mk, Pav_sc0000220.1_g570.1.mk, Pav_sc0000243.1_g170.1.mk, Pav_sc0000259.1_g110.1.mk, Pav_sc0000261.1_g180.1.mk, Pav_sc0000293.1_g350.1.mk, Pav_sc0000323.1_g780.1.mk, Pav_sc0000351.1_g490.1.mk, Pav_sc0000414.1_g050.1.mk, Pav_sc0000449.1_g260.1.mk, Pav_sc0000493.1_g200.1.mk, Pav_sc0000514.1_g280.1.mk, Pav_sc0000540.1_g070.1.mk, Pav_sc0000545.1_g100.1.mk, Pav_sc0000568.1_g580.1.mk, Pav_sc0000582.1_g980.1.mk, Pav_sc0000608.1_g020.1.mk, Pav_sc0000689.1_g500.1.mk, Pav_sc0000813.1_g080.1.mk, Pav_sc0000890.1_g730.1.mk, Pav_sc0000893.1_g470.1.mk, Pav_sc0000893.1_g800.1.mk, Pav_sc0000955.1_g090.1.mk, Pav_sc0000978.1_g020.1.mk, Pav_sc0001073.1_g310.1.mk, Pav_sc0001080.1_g550.1.mk, Pav_sc0001309.1_g250.1.mk, Pav_sc0001323.1_g780.1.mk, Pav_sc0001467.1_g100.1.mk, Pav_sc0001467.1_g230.1.mk, Pav_sc0001518.1_g050.1.mk, Pav_sc0001539.1_g280.1.mk, Pav_sc0001580.1_g060.1.mk, Pav_sc0001583.1_g360.1.mk, Pav_sc0001818.1_g050.1.mk, Pav_sc0001827.1_g230.1.mk, Pav_sc0001925.1_g050.1.mk, Pav_sc0002024.1_g090.1.mk, Pav_sc0002055.1_g340.1.mk, Pav_sc0002148.1_g090.1.mk, Pav_sc0002246.1_g070.1.mk, Pav_sc0002476.1_g010.1.mk, Pav_sc0002652.1_g030.1.mk, Pav_sc0002974.1_g130.1.mk, Pav_sc0002974.1_g140.1.mk, Pav_sc0003043.1_g090.1.mk, Pav_sc0003696.1_g130.1.mk, Pav_sc0003905.1_g050.1.mk, Pav_sc0004477.1_g020.1.mk, Pav_sc0005507.1_g020.1.mk, Pav_sc0006631.1_g070.1.mk, Pav_sc0006679.1_g010.1.mk, Pav_sc0007292.1_g040.1.mk, Pav_sc0007709.1_g050.1.mk, SERAT1;1, TAT7